Organism: Coffea canephora
Source: MapMan bin assignment (PLAZA 5.0)

Genes assigned to this bin (2):
- Cc04_g08950
- Cc04_g08960

MapMan bin: RNA processing > RNA modification > N6-threonylcarbamoylation > KEOPS/EKC threonylcarbamoyl-AMP synthase complex > component KAE1
Identifier: 16.5.2.2.1
Parent bin: RNA processing > RNA modification > N6-threonylcarbamoylation > KEOPS/EKC threonylcarbamoyl-AMP synthase complex
